Organism: Medicago truncatula. PlantSEED functional roles with their genes and reactions; genes were assigned by protein similarity to curated Arabidopsis enzymes.

UDP-glucose 4,6-dehydratase (EC 4.2.1.76)
  genes: Medtr1g009600.1, Medtr3g452330.1, Medtr0034s0060.1, Medtr2g073240.1
  UDP-glucose => H2O + UDP-4-oxo-6-deoxy-D-glucose
UDP-4-dehydro-rhamnose reductase (EC 1.1.1.-)
  genes: Medtr1g009600.1, Medtr3g452330.1, Medtr0034s0060.1, Medtr2g073240.1, Medtr4g102550.1
  NADPH + H+ + UDP-4-oxo-6-deoxy-D-glucose <=> NADP + UDP-L-rhamnose

PlantSEED subsystem: UDP-L-rhamnose Biosynthesis.
Class: Carbohydrates
MetaCyc pathways covered: UDP-β-L-rhamnose biosynthesis